MapMan bin: amino acid metabolism > synthesis > glutamate family > arginine > acetylglutamate kinase;amino acid metabolism > synthesis
Species: Chlamydomonas reinhardtii
Database: MapMan bin assignment (MapMan 3, JGI v5.5)
Parent bin: amino acid metabolism > synthesis > glutamate family > arginine > acetylglutamate kinase;amino acid metabolism
Child terms with annotated genes: amino acid metabolism > synthesis > glutamate family > arginine > acetylglutamate kinase;amino acid metabolism > synthesis > glutamate family (1)

amino acid metabolism > synthesis > glutamate family > arginine > acetylglutamate kinase;amino acid metabolism > synthesis > glutamate family (1):
CHLRE_16g694850v5
